Organism: Spirodela polyrhiza
Source: MapMan bin assignment (MapMan store resource 545)

Genes assigned to this bin (1):
- spipo7g0012900

MapMan bin: Chromatin organisation > post-translational histone modification > histone methylation > lysine methylation > class-I histone methyltransferase activities > PRC2 histone methylation complex > VRN/FIS/EMF core subcomplexes > component FIE
Identifier: 12.3.1.1.2.1.1.2
Parent bin: Chromatin organisation > post-translational histone modification > histone methylation > lysine methylation > class-I histone methyltransferase activities > PRC2 histone methylation complex > VRN/FIS/EMF core subcomplexes
